Organism: Altererythrobacter epoxidivorans. Proteins placed by automatic annotation (unreviewed entries).

Sub-pathway: L-kynurenine from L-tryptophan
Step 1 of 2: tryptophan 2,3-dioxygenase (EC 1.13.11.11). Genes: kynA (AMC99_02748, A0A0M5L3D4)
  L-tryptophan + O2 = N-formyl-L-kynurenine [RHEA:24536]
Step 2 of 2: arylformamidase (EC 3.5.1.9). Genes: kynB (AMC99_02749, A0A0M4MW25)
  N-formyl-L-kynurenine + H2O = L-kynurenine + formate + H(+) [RHEA:13009]

Pathway: L-tryptophan degradation via kynurenine pathway (amino-acid degradation) in Altererythrobacter epoxidivorans.
